Organism: Ardeotis kori. Proteins placed by automatic annotation (unreviewed entries).

Member: succinate-semialdehyde dehydrogenase (NAD(+)) (EC 1.2.1.24); succinate-semialdehyde dehydrogenase [NAD(P)(+)] (EC 1.2.1.16). Genes: Aldh5a1 (ARDKOR_R12700, A0A7K8L7E2)
  succinate semialdehyde + NAD(+) + H2O = succinate + NADH + 2 H(+) [RHEA:13217]

Pathway: 4-aminobutanoate degradation (amino-acid degradation) in Ardeotis kori.
